Thiamine biosynthesis in Breoghania L-A4

Genome GCF_003432385.1 (Alphaproteobacteria); 4 of 11 orthologous groups present.

- ThiD, Hydroxymethylpyrimidine/phosphomethylpyrimidine kinase (COG0351; EC 2.7.1.49;EC 2.7.4.7): D1F64_RS16010 (WP_117413240.1, 270 aa)
- ThiE, Thiamine monophosphate synthase (COG0352; EC 2.5.1.3): D1F64_RS04275 (WP_117411403.1, 213 aa), D1F64_RS19665 (WP_205470547.1, 219 aa)
- ThiL, Thiamine monophosphate kinase (COG0611; EC 2.7.4.16): D1F64_RS06390 (WP_117411744.1, 118 aa), D1F64_RS06395 (WP_117411745.1, 205 aa), D1F64_RS09585 (WP_117412262.1, 330 aa)
- ThiM, Hydroxyethylthiazole kinase (COG2145; EC 2.7.1.50): D1F64_RS04270 (WP_248304621.1, 272 aa), D1F64_RS16015 (WP_205470502.1, 269 aa)
Not found in this genome: ThiC (COG0422), ThiS (COG2104), ThiI (COG0301), ThiG (COG2022), ThiH (COG1060), ThiN (COG1564), ThiR (COG1992)
